Cell Envelope Biosynthesis in Actinokineospora enzanensis DSM 44649
Subsystem of EMBL GEMs Actinokineospora enzanensis DSM 44649, a genome-scale metabolic model of Actinokineospora enzanensis DSM 44649. It holds 103 reactions and 54 genes.
The model file names no subsystems; reactions are grouped by the subsystem or pathway that their identifiers have in BiGG, VMH, KEGG or MetaCyc, so a group may be only a fragment of its pathway.

1. 3-oxoacyl-[acyl-carrier-protein] reductase (n-C4:0) (3OAR40), EC 1.1.1.100
   Acetoacetyl-ACP + H+ + NADPH <-> (3R)-3-Hydroxyacyl-[acyl-carrier protein] + NADP+  (cytosol)
   Genes: WP_018680563.1 or WP_018680762.1 or WP_018681668.1 or WP_018684005.1

2. 3-hydroxyacyl-[acyl-carrier-protein] dehydratase (n-C4:0) (3HAD40), EC 4.2.1.58
   (3R)-3-Hydroxyacyl-[acyl-carrier protein] -> But-2-enoyl-[acyl-carrier protein] + H2O  (cytosol)
   Genes: WP_018680610.1 or WP_026317067.1

3. Enoyl-[acyl-carrier-protein] reductase (NADH) (n-C4:0) (EAR40x), EC 2.3.1.-
   But-2-enoyl-[acyl-carrier protein] + H+ + NADH -> Butyryl-ACP (n-C4:0ACP) + NAD+  (cytosol)

4. 3-oxoacyl-[acyl-carrier-protein] synthase (n-C6:0) (3OAS60), EC 2.3.1.86
   Butyryl-ACP (n-C4:0ACP) + H+ + Malonyl-[acyl-carrier protein] -> 3-Oxohexanoyl-[acyl-carrier protein] + Acyl carrier protein + CO2  (cytosol)
   Genes: WP_018680221.1 or WP_018681546.1 or WP_018681764.1 or WP_018681767.1 or WP_018681842.1

5. 3-oxoacyl-[acyl-carrier-protein] reductase (n-C6:0) (3OAR60), EC 2.3.1.86
   3-Oxohexanoyl-[acyl-carrier protein] + H+ + NADPH <-> (R)-3-Hydroxyhexanoyl-[acyl-carrier protein] + NADP+  (cytosol)
   Genes: WP_018680563.1 or WP_018680762.1 or WP_018681668.1 or WP_018684005.1

6. 3-hydroxyacyl-[acyl-carrier-protein] dehydratase (n-C6:0) (3HAD60), EC 4.2.1.59
   (R)-3-Hydroxyhexanoyl-[acyl-carrier protein] -> H2O + Trans-Hex-2-enoyl-[acyl-carrier protein]  (cytosol)
   Genes: WP_018680610.1 or WP_026317067.1

7. Enoyl-[acyl-carrier-protein] reductase (NADH) (n-C6:0) (EAR60x), EC 2.3.1.-
   H+ + NADH + Trans-Hex-2-enoyl-[acyl-carrier protein] -> Hexanoyl-ACP (n-C6:0ACP) + NAD+  (cytosol)

8. 3-oxoacyl-[acyl-carrier-protein] synthase (n-C8:0) (3OAS80), EC 2.3.1.86
   H+ + Hexanoyl-ACP (n-C6:0ACP) + Malonyl-[acyl-carrier protein] -> 3-Oxooctanoyl-[acyl-carrier protein] + Acyl carrier protein + CO2  (cytosol)
   Genes: WP_018680221.1 or WP_018681546.1 or WP_018681764.1 or WP_018681767.1 or WP_018681842.1

9. 3-oxoacyl-[acyl-carrier-protein] reductase (n-C8:0) (3OAR80), EC 2.3.1.86
   3-Oxooctanoyl-[acyl-carrier protein] + H+ + NADPH <-> (R)-3-Hydroxyoctanoyl-[acyl-carrier protein] + NADP+  (cytosol)
   Genes: WP_018680563.1 or WP_018680762.1 or WP_018681668.1 or WP_018684005.1

10. 3-hydroxyacyl-[acyl-carrier-protein] dehydratase (n-C8:0) (3HAD80), EC 4.2.1.59
   (R)-3-Hydroxyoctanoyl-[acyl-carrier protein] -> H2O + Trans-Oct-2-enoyl-[acyl-carrier protein]  (cytosol)
   Genes: WP_018680610.1 or WP_026317067.1

11. Enoyl-[acyl-carrier-protein] reductase (NADH) (n-C8:0) (EAR80x), EC 2.3.1.-
   H+ + NADH + Trans-Oct-2-enoyl-[acyl-carrier protein] -> NAD+ + Octanoyl-ACP (n-C8:0ACP)  (cytosol)

12. 3-oxoacyl-[acyl-carrier-protein] synthase (n-C10:0) (3OAS100), EC 2.3.1.86
   H+ + Malonyl-[acyl-carrier protein] + Octanoyl-ACP (n-C8:0ACP) -> 3-Oxodecanoyl-[acyl-carrier protein] + Acyl carrier protein + CO2  (cytosol)
   Genes: WP_018680221.1 or WP_018681546.1 or WP_018681764.1 or WP_018681767.1 or WP_018681842.1

13. 3-oxoacyl-[acyl-carrier-protein] reductase (n-C10:0) (3OAR100), EC 2.3.1.86
   3-Oxodecanoyl-[acyl-carrier protein] + H+ + NADPH <-> (R)-3-Hydroxydecanoyl-[acyl-carrier protein] + NADP+  (cytosol)
   Genes: WP_018680563.1 or WP_018680762.1 or WP_018681668.1 or WP_018684005.1

14. 3-hydroxyacyl-[acyl-carrier-protein] dehydratase (n-C10:0) (3HAD100), EC 4.2.1.59
   (R)-3-Hydroxydecanoyl-[acyl-carrier protein] -> H2O + Trans-Dec-2-enoyl-[acyl-carrier protein]  (cytosol)
   Genes: WP_018680610.1 or WP_026317067.1

15. Trans-2-decenoyl-ACP isomerase (T2DECAI)
   Trans-Dec-2-enoyl-[acyl-carrier protein] <-> Cis-dec-3-enoyl-[acyl-carrier protein] (n-C10:1)  (cytosol)
   Genes: WP_026317067.1

16. 3-oxoacyl-[acyl-carrier-protein] synthase (n-C12:1) (3OAS121), EC 2.3.1.41
   Cis-dec-3-enoyl-[acyl-carrier protein] (n-C10:1) + H+ + Malonyl-[acyl-carrier protein] -> 3-oxo-cis-dodec-5-enoyl-[acyl-carrier protein] + Acyl carrier protein + CO2  (cytosol)
   Genes: WP_018680221.1 or WP_018681546.1 or WP_018681764.1 or WP_018681842.1

17. 3-oxoacyl-[acyl-carrier-protein] reductase (n-C12:1) (3OAR121), EC 1.1.1.100
   3-oxo-cis-dodec-5-enoyl-[acyl-carrier protein] + H+ + NADPH -> (R)-3-hydroxy-cis-dodec-5-enoyl-[acyl-carrier protein] + NADP+  (cytosol)
   Genes: WP_018680563.1 or WP_018680762.1 or WP_018681668.1 or WP_018684005.1

18. 3-hydroxyacyl-[acyl-carrier-protein] dehydratase (n-C12:1) (3HAD121), EC 4.2.1.61
   (R)-3-hydroxy-cis-dodec-5-enoyl-[acyl-carrier protein] -> H2O + Trans-3-cis-5-dodecenoyl-[acyl-carrier protein]  (cytosol)
   Genes: WP_018680610.1 or WP_026317067.1

19. Enoyl-[acyl-carrier-protein] reductase (NADH) (n-C12:1) (EAR121x), EC 1.3.1.9
   H+ + NADH + Trans-3-cis-5-dodecenoyl-[acyl-carrier protein] -> Cis-dodec-5-enoyl-[acyl-carrier protein] (n-C12:1) + NAD+  (cytosol)

20. 3-oxoacyl-[acyl-carrier-protein] synthase (n-C14:1) (3OAS141), EC 2.3.1.41
   Cis-dodec-5-enoyl-[acyl-carrier protein] (n-C12:1) + H+ + Malonyl-[acyl-carrier protein] -> 3-oxo-cis-myristol-7-eoyl-[acyl-carrier protein] + Acyl carrier protein + CO2  (cytosol)
   Genes: WP_018680221.1 or WP_018681546.1 or WP_018681764.1 or WP_018681842.1

21. 3-oxoacyl-[acyl-carrier-protein] reductase (n-C14:1) (3OAR141), EC 1.1.1.100
   3-oxo-cis-myristol-7-eoyl-[acyl-carrier protein] + H+ + NADPH -> (R)-3-hydroxy-cis-myristol-7-eoyl-[acyl-carrier protein] + NADP+  (cytosol)
   Genes: WP_018680563.1 or WP_018680762.1 or WP_018681668.1 or WP_018684005.1

22. 3-hydroxyacyl-[acyl-carrier-protein] dehydratase (n-C14:1) (3HAD141), EC 4.2.1.61
   (R)-3-hydroxy-cis-myristol-7-eoyl-[acyl-carrier protein] -> H2O + Trans-3-cis-7-myristoleoyl-[acyl-carrier protein]  (cytosol)
   Genes: WP_018680610.1 or WP_026317067.1

23. Enoyl-[acyl-carrier-protein] reductase (NADH) (n-C14:1) (EAR141x), EC 1.3.1.9
   H+ + NADH + Trans-3-cis-7-myristoleoyl-[acyl-carrier protein] -> NAD+ + Cis-tetradec-7-enoyl-[acyl-carrier protein] (n-C14:1)  (cytosol)

24. 3-oxoacyl-[acyl-carrier-protein] synthase (n-C16:1) (3OAS161), EC 2.3.1.41
   H+ + Malonyl-[acyl-carrier protein] + Cis-tetradec-7-enoyl-[acyl-carrier protein] (n-C14:1) -> 3-oxo-cis-palm-9-eoyl-[acyl-carrier protein] + Acyl carrier protein + CO2  (cytosol)
   Genes: WP_018680221.1 or WP_018681546.1 or WP_018681764.1 or WP_018681842.1

25. 3-oxoacyl-[acyl-carrier-protein] reductase (n-C16:1) (3OAR161), EC 1.1.1.100
   3-oxo-cis-palm-9-eoyl-[acyl-carrier protein] + H+ + NADPH -> (R)-3-hydroxy-cis-palm-9-eoyl-[acyl-carrier protein] + NADP+  (cytosol)
   Genes: WP_018680563.1 or WP_018680762.1 or WP_018681668.1 or WP_018684005.1

26. 3-hydroxyacyl-[acyl-carrier-protein] dehydratase (n-C16:1) (3HAD161), EC 4.2.1.61
   (R)-3-hydroxy-cis-palm-9-eoyl-[acyl-carrier protein] -> H2O + Trans-3-cis-9-palmitoleoyl-[acyl-carrier protein]  (cytosol)
   Genes: WP_018680610.1 or WP_026317067.1

27. Enoyl-[acyl-carrier-protein] reductase (NADH) (n-C16:1) (EAR161x), EC 1.3.1.9
   H+ + NADH + Trans-3-cis-9-palmitoleoyl-[acyl-carrier protein] -> Cis-hexadec-9-enoyl-[acyl-carrier protein] (n-C16:1) + NAD+  (cytosol)

28. 3-oxoacyl-[acyl-carrier-protein] synthase (n-C18:1) (3OAS181), EC 2.3.1.179
   H+ + Cis-hexadec-9-enoyl-[acyl-carrier protein] (n-C16:1) + Malonyl-[acyl-carrier protein] -> 3-oxo-cis-vacc-11-enoyl-[acyl-carrier protein] + Acyl carrier protein + CO2  (cytosol)
   Genes: WP_018680221.1 or WP_018681546.1 or WP_018681764.1 or WP_018681767.1 or WP_018681842.1

29. 3-oxoacyl-[acyl-carrier-protein] reductase (n-C18:1) (3OAR181), EC 1.1.1.100
   3-oxo-cis-vacc-11-enoyl-[acyl-carrier protein] + H+ + NADPH -> (R)-3-hydroxy-cis-vacc-11-enoyl-[acyl-carrier protein] + NADP+  (cytosol)
   Genes: WP_018680563.1 or WP_018680762.1 or WP_018681668.1 or WP_018684005.1

30. 3-hydroxyacyl-[acyl-carrier-protein] dehydratase (n-C18:1) (3HAD181), EC 4.2.1.61
   (R)-3-hydroxy-cis-vacc-11-enoyl-[acyl-carrier protein] -> H2O + Trans-3-cis-11-vacceoyl-[acyl-carrier protein]  (cytosol)
   Genes: WP_018680610.1 or WP_026317067.1

31. Enoyl-[acyl-carrier-protein] reductase (NADH) (n-C18:1) (EAR181x), EC 1.3.1.9
   H+ + NADH + Trans-3-cis-11-vacceoyl-[acyl-carrier protein] -> NAD+ + Cis-octadec-11-enoyl-[acyl-carrier protein] (n-C18:1)  (cytosol)

32. Acyl-[acyl-carrier-protein] synthetase (n-C14:0) (AACPS1), EC 6.2.1.20
   Acyl carrier protein + ATP + Tetradecanoate (n-C14:0) -> AMP + Myristoyl-ACP (n-C14:0ACP) + Diphosphate  (cytosol)
   Genes: WP_018685772.1 or WP_018685826.1

33. 3-oxoacyl-[acyl-carrier-protein] synthase (n-C16:0) (3OAS160), EC 2.3.1.86
   H+ + Malonyl-[acyl-carrier protein] + Myristoyl-ACP (n-C14:0ACP) -> 3-Oxohexadecanoyl-[acyl-carrier protein] + Acyl carrier protein + CO2  (cytosol)
   Genes: WP_018680221.1 or WP_018681546.1 or WP_018681764.1 or WP_018681767.1 or WP_018681842.1

34. 3-oxoacyl-[acyl-carrier-protein] reductase (n-C16:0) (3OAR160), EC 2.3.1.86
   3-Oxohexadecanoyl-[acyl-carrier protein] + H+ + NADPH <-> R-3-hydroxypalmitoyl-[acyl-carrier protein] + NADP+  (cytosol)
   Genes: WP_018680563.1 or WP_018680762.1 or WP_018681668.1 or WP_018684005.1

35. 3-hydroxyacyl-[acyl-carrier-protein] dehydratase (n-C16:0) (3HAD160), EC 4.2.1.59
   R-3-hydroxypalmitoyl-[acyl-carrier protein] -> H2O + Trans-Hexadec-2-enoyl-[acyl-carrier protein]  (cytosol)
   Genes: WP_018680610.1 or WP_026317067.1

36. Enoyl-[acyl-carrier-protein] reductase (NADH) (n-C16:0) (EAR160x), EC 1.3.1.9
   H+ + NADH + Trans-Hexadec-2-enoyl-[acyl-carrier protein] -> NAD+ + Palmitoyl-ACP (n-C16:0ACP)  (cytosol)

37. 3-oxoacyl-[acyl-carrier-protein] synthase (n-C18:0) (3OAS180), EC 2.3.1.41
   H+ + Malonyl-[acyl-carrier protein] + Palmitoyl-ACP (n-C16:0ACP) -> 3-Oxooctadecanoyl-[acyl-carrier protein] + Acyl carrier protein + CO2  (cytosol)
   Genes: WP_018680221.1 or WP_018681546.1 or WP_018681764.1 or WP_018681767.1 or WP_018681842.1

38. 3-oxoacyl-[acyl-carrier-protein] reductase (n-C18:0) (3OAR180), EC 1.1.1.100
   3-Oxooctadecanoyl-[acyl-carrier protein] + H+ + NADPH <-> (R)-3-Hydroxyoctadecanoyl-[acyl-carrier protein] + NADP+  (cytosol)
   Genes: WP_018680563.1 or WP_018680762.1 or WP_018681668.1 or WP_018684005.1

39. 3-hydroxyacyl-[acyl-carrier-protein] dehydratase (n-C18:0) (3HAD180), EC 4.2.1.61
   (R)-3-Hydroxyoctadecanoyl-[acyl-carrier protein] -> H2O + Trans-octadec-2-enoyl-[acyl-carrier protein]  (cytosol)
   Genes: WP_018680610.1 or WP_026317067.1

40. Enoyl-[acyl-carrier-protein] reductase (NADH) (n-C18:0) (EAR180x), EC 1.3.1.9
   H+ + NADH + Trans-octadec-2-enoyl-[acyl-carrier protein] -> NAD+ + Octadecanoyl-ACP (n-C18:0ACP)  (cytosol)

41. Acyl-[acyl-carrier-protein] synthetase  (n-C14:1) (AACPS2), EC 6.2.1.20
   Acyl carrier protein + ATP + Tetradecenoate (n-C14:1) -> AMP + Diphosphate + Cis-tetradec-7-enoyl-[acyl-carrier protein] (n-C14:1)  (cytosol)
   Genes: WP_018685772.1 or WP_018685826.1

42. Acyl-[acyl-carrier-protein] synthetase  (n-C16:0) (AACPS3), EC 6.2.1.20
   Acyl carrier protein + ATP + Hexadecanoate (n-C16:0) -> AMP + Palmitoyl-ACP (n-C16:0ACP) + Diphosphate  (cytosol)
   Genes: WP_018685772.1 or WP_018685826.1

43. Acyl-[acyl-carrier-protein] synthetase  (n-C16:1) (AACPS4)
   Acyl carrier protein + ATP + Hexadecenoate (n-C16:1) -> AMP + Cis-hexadec-9-enoyl-[acyl-carrier protein] (n-C16:1) + Diphosphate  (cytosol)
   Genes: WP_018685772.1 or WP_018685826.1

44. Acyl-[acyl-carrier-protein] synthetase  (n-C18:1) (AACPS5)
   Acyl carrier protein + ATP + Octadecenoate (n-C18:1) -> AMP + Cis-octadec-11-enoyl-[acyl-carrier protein] (n-C18:1) + Diphosphate  (cytosol)
   Genes: WP_018685772.1 or WP_018685826.1

45. Acyl-[acyl-carrier-protein] synthetase  (n-C18:0) (AACPS6), EC 6.2.1.20
   Acyl carrier protein + ATP + Octadecanoate (n-C18:0) -> AMP + Octadecanoyl-ACP (n-C18:0ACP) + Diphosphate  (cytosol)
   Genes: WP_018685772.1 or WP_018685826.1

46. Acyl-[acyl-carrier-protein] synthetase  (n-C12:0) (AACPS7), EC 6.2.1.
   Acyl carrier protein + ATP + Dodecanoate (n-C12:0) -> AMP + Dodecanoyl-ACP (n-C12:0ACP) + Diphosphate  (cytosol)
   Genes: WP_018685772.1 or WP_018685826.1

47. 3-oxoacyl-[acyl-carrier-protein] synthase (n-C14:0) (3OAS140), EC 2.3.1.86
   Dodecanoyl-ACP (n-C12:0ACP) + H+ + Malonyl-[acyl-carrier protein] -> 3-Oxotetradecanoyl-[acyl-carrier protein] + Acyl carrier protein + CO2  (cytosol)
   Genes: WP_018680221.1 or WP_018681546.1 or WP_018681764.1 or WP_018681767.1 or WP_018681842.1

48. 3-oxoacyl-[acyl-carrier-protein] reductase (n-C14:0) (3OAR140), EC 2.3.1.86
   3-Oxotetradecanoyl-[acyl-carrier protein] + H+ + NADPH <-> (R)-3-Hydroxytetradecanoyl-[acyl-carrier protein] + NADP+  (cytosol)
   Genes: WP_018680563.1 or WP_018680762.1 or WP_018681668.1 or WP_018684005.1

49. Acyl-[acyl-carrier-protein] synthetase  (n-C10:0) (AACPS8), EC 6.2.1.20
   Acyl carrier protein + ATP + Decanoate (n-C10:0) -> AMP + Decanoyl-ACP (n-C10:0ACP) + Diphosphate  (cytosol)
   Genes: WP_018685772.1 or WP_018685826.1

50. 3-oxoacyl-[acyl-carrier-protein] synthase (n-C12:0) (3OAS120), EC 2.3.1.86
   Decanoyl-ACP (n-C10:0ACP) + H+ + Malonyl-[acyl-carrier protein] -> 3-Oxododecanoyl-[acyl-carrier protein] + Acyl carrier protein + CO2  (cytosol)
   Genes: WP_018680221.1 or WP_018681546.1 or WP_018681764.1 or WP_018681767.1 or WP_018681842.1

51. 3-oxoacyl-[acyl-carrier-protein] reductase (n-C12:0) (3OAR120), EC 2.3.1.86
   3-Oxododecanoyl-[acyl-carrier protein] + H+ + NADPH <-> (R)-3-Hydroxydodecanoyl-[acyl-carrier protein] + NADP+  (cytosol)
   Genes: WP_018680563.1 or WP_018680762.1 or WP_018681668.1 or WP_018684005.1

52. 3-hydroxyacyl-[acyl-carrier-protein] dehydratase (n-C12:0) (3HAD120), EC 4.2.1.59
   (R)-3-Hydroxydodecanoyl-[acyl-carrier protein] -> H2O + Trans-Dodec-2-enoyl-[acyl-carrier protein]  (cytosol)
   Genes: WP_018680610.1 or WP_026317067.1

53. Enoyl-[acyl-carrier-protein] reductase (NADH) (n-C12:0) (EAR120x), EC 2.3.1.-
   H+ + NADH + Trans-Dodec-2-enoyl-[acyl-carrier protein] -> Dodecanoyl-ACP (n-C12:0ACP) + NAD+  (cytosol)

54. Acyl-[acyl-carrier-protein] synthetase  (n-C8:0) (AACPS9), EC 6.2.1.
   Acyl carrier protein + ATP + Octanoate (n-C8:0) -> AMP + Octanoyl-ACP (n-C8:0ACP) + Diphosphate  (cytosol)
   Genes: WP_018685772.1 or WP_018685826.1

55. D-alanine-D-alanine ligase (reversible) (ALAALAr), EC 6.3.2.4
   2 D-Alanine + ATP <-> ADP + D-Alanyl-D-alanine + H+ + Phosphate  (cytosol)
   Genes: WP_018683334.1 or WP_018684254.1 or WP_018684557.1 or WP_018685498.1

56. UDP-N-acetylmuramoyl-L-alanyl-D-glutamyl-meso-2,6-diaminopimeloyl-D-alanyl-D-alanine synthetase (UGMDDS), EC 6.3.2.10
   D-Alanyl-D-alanine + ATP + UDP-N-acetylmuramoyl-L-alanyl-D-gamma-glutamyl-meso-2,6-diaminopimelate -> ADP + H+ + Phosphate + UDP-N-acetylmuramoyl-L-alanyl-D-glutamyl-meso-2,6-diaminopimeloyl-D-alanyl-D-alanine  (cytosol)
   Genes: WP_018684563.1

57. Phospho-N-acetylmuramoyl-pentapeptide-transferase (meso-2,6-diaminopimelate) (PAPPT3), EC 2.7.8.13
   Undecaprenyl phosphate + UDP-N-acetylmuramoyl-L-alanyl-D-glutamyl-meso-2,6-diaminopimeloyl-D-alanyl-D-alanine -> Undecaprenyl-diphospho-N-acetylmuramoyl-L-alanyl-D-glutamyl-meso-2,6-diaminopimeloyl-D-alanyl-D-alanine + UMP  (cytosol)
   Genes: WP_018684562.1

58. UDP-N-acetylglucosamine-N-acetylmuramyl-(pentapeptide)pyrophosphoryl-undecaprenol N-acetylglucosamine transferase (UAGPT3), EC 2.4.1.227
   UDP-N-acetyl-D-glucosamine + Undecaprenyl-diphospho-N-acetylmuramoyl-L-alanyl-D-glutamyl-meso-2,6-diaminopimeloyl-D-alanyl-D-alanine -> H+ + Undecaprenyl-diphospho-N-acetylmuramoyl-(N-acetylglucosamine)-L-ala-D-glu-meso-2,6-diaminopimeloyl-D-ala-D-ala + UDP  (cytosol)
   Genes: WP_033400936.1

59. Fatty-acid-CoA ligase (decanoate transport via vectoral Co-A coupling) (FACOAL100t2pp)
   ATP [cytosol] + CoA [cytosol] + Decanoate (n-C10:0) [periplasm] + H+ [periplasm] -> AMP [cytosol] + Decanoyl-CoA (n-C10:0CoA) [cytosol] + H+ [cytosol] + Diphosphate [cytosol]
   Genes: WP_018681761.1 or WP_018682563.1 or WP_018682627.1 or WP_018684832.1 or WP_018685127.1 or WP_018685826.1

60. Fatty-acid-CoA thioesterase (decanoate) (FACOAE100), EC 3.1.2.2
   Decanoyl-CoA (n-C10:0CoA) + H2O -> CoA + Decanoate (n-C10:0) + H+  (cytosol)
   Genes: WP_018681075.1

61. Fatty-acid-CoA ligase (dodecanoate transport via vectoral Co-A coupling) (FACOAL120t2pp)
   ATP [cytosol] + CoA [cytosol] + Dodecanoate (n-C12:0) [periplasm] + H+ [periplasm] -> AMP [cytosol] + Dodecanoyl-CoA (n-C12:0CoA) [cytosol] + H+ [cytosol] + Diphosphate [cytosol]
   Genes: WP_018681761.1 or WP_018682563.1 or WP_018682627.1 or WP_018684832.1 or WP_018685127.1 or WP_018685826.1

62. Fatty-acid-CoA thioesterase (dodecanoate) (FACOAE120), EC 3.1.2.2
   Dodecanoyl-CoA (n-C12:0CoA) + H2O -> CoA + Dodecanoate (n-C12:0) + H+  (cytosol)
   Genes: WP_018681075.1

63. Fatty-acid-CoA ligase (tetradecanoate transport via vectoral Co-A coupling) (FACOAL140t2pp)
   ATP [cytosol] + CoA [cytosol] + H+ [periplasm] + Tetradecanoate (n-C14:0) [periplasm] -> AMP [cytosol] + H+ [cytosol] + Diphosphate [cytosol] + Tetradecanoyl-CoA (n-C14:0CoA) [cytosol]
   Genes: WP_018681761.1 or WP_018682563.1 or WP_018682627.1 or WP_018684832.1 or WP_018685127.1 or WP_018685826.1

64. Fatty-acid-CoA thioesterase (tetradecanoate) (FACOAE140), EC 3.1.2.2
   H2O + Tetradecanoyl-CoA (n-C14:0CoA) -> CoA + H+ + Tetradecanoate (n-C14:0)  (cytosol)
   Genes: WP_018681075.1 or WP_084477148.1

65. Fatty-acid-CoA ligase (tetradecenoate transport via vectoral Co-A coupling) (FACOAL141t2pp)
   ATP [cytosol] + CoA [cytosol] + H+ [periplasm] + Tetradecenoate (n-C14:1) [periplasm] -> AMP [cytosol] + H+ [cytosol] + Diphosphate [cytosol] + Tetradecenoyl-CoA (n-C14:1CoA) [cytosol]
   Genes: WP_018682563.1 or WP_018682627.1 or WP_018684832.1 or WP_018685127.1 or WP_018685826.1

66. Fatty-acid-CoA thioesterase (tetradecenoate) (FACOAE141)
   H2O + Tetradecenoyl-CoA (n-C14:1CoA) -> CoA + H+ + Tetradecenoate (n-C14:1)  (cytosol)
   Genes: WP_018681075.1

67. Fatty-acid-CoA ligase (hexadecanoate transport via vectoral Co-A coupling) (FACOAL160t2pp)
   ATP [cytosol] + CoA [cytosol] + H+ [periplasm] + Hexadecanoate (n-C16:0) [periplasm] -> AMP [cytosol] + H+ [cytosol] + Palmitoyl-CoA (n-C16:0CoA) [cytosol] + Diphosphate [cytosol]
   Genes: WP_018681761.1 or WP_018682563.1 or WP_018682627.1 or WP_018684832.1 or WP_018685127.1 or WP_018685826.1

68. Fatty-acid-CoA thioesterase (hexadecanoate) (FACOAE160), EC 3.1.2.22
   H2O + Palmitoyl-CoA (n-C16:0CoA) -> CoA + H+ + Hexadecanoate (n-C16:0)  (cytosol)
   Genes: WP_018681075.1 or WP_084477148.1

69. Fatty-acid-CoA ligase (hexadecenoate transport via vectoral Co-A coupling) (FACOAL161t2pp)
   ATP [cytosol] + CoA [cytosol] + H+ [periplasm] + Hexadecenoate (n-C16:1) [periplasm] -> AMP [cytosol] + H+ [cytosol] + Hexadecenoyl-CoA (n-C16:1CoA) [cytosol] + Diphosphate [cytosol]
   Genes: WP_018682563.1 or WP_018682627.1 or WP_018684832.1 or WP_018685127.1 or WP_018685826.1

70. Fatty-acid-CoA thioesterase (hexadecenoate) (FACOAE161)
   H2O + Hexadecenoyl-CoA (n-C16:1CoA) -> CoA + H+ + Hexadecenoate (n-C16:1)  (cytosol)
   Genes: WP_018681075.1 or WP_084477148.1

71. Fatty-acid-CoA ligase (octadecanoate transport via vectoral Co-A coupling) (FACOAL180t2pp)
   ATP [cytosol] + CoA [cytosol] + H+ [periplasm] + Octadecanoate (n-C18:0) [periplasm] -> AMP [cytosol] + H+ [cytosol] + Diphosphate [cytosol] + Stearoyl-CoA (n-C18:0CoA) [cytosol]
   Genes: WP_018682563.1 or WP_018682627.1 or WP_018684832.1 or WP_018685127.1 or WP_018685826.1

72. Fatty-acid-CoA thioesterase (octadecanoate) (FACOAE180), EC 3.1.2.2
   H2O + Stearoyl-CoA (n-C18:0CoA) -> CoA + H+ + Octadecanoate (n-C18:0)  (cytosol)
   Genes: WP_018681075.1

73. Fatty-acid-CoA ligase (octadecenoate transport via vectoral Co-A coupling) (FACOAL181t2pp)
   ATP [cytosol] + CoA [cytosol] + H+ [periplasm] + Octadecenoate (n-C18:1) [periplasm] -> AMP [cytosol] + H+ [cytosol] + Octadecenoyl-CoA (n-C18:1CoA) [cytosol] + Diphosphate [cytosol]
   Genes: WP_018682563.1 or WP_018682627.1 or WP_018684832.1 or WP_018685127.1 or WP_018685826.1

74. Fatty-acid-CoA thioesterase (octadecenoate) (FACOAE181)
   H2O + Octadecenoyl-CoA (n-C18:1CoA) -> CoA + H+ + Octadecenoate (n-C18:1)  (cytosol)
   Genes: WP_018681075.1

75. Fatty-acid-CoA ligase (hexanoate transport via vectoral Co-A coupling) (FACOAL60t2pp)
   ATP [cytosol] + CoA [cytosol] + H+ [periplasm] + Hexanoate (n-C6:0) [periplasm] -> AMP [cytosol] + H+ [cytosol] + Hexanoyl-CoA (n-C6:0CoA) [cytosol] + Diphosphate [cytosol]
   Genes: WP_018681761.1 or WP_018682563.1 or WP_018682627.1 or WP_018684832.1 or WP_018685127.1 or WP_018685826.1

76. Fatty-acid-CoA thioesterase (hexanoate) (FACOAE60)
   H2O + Hexanoyl-CoA (n-C6:0CoA) -> CoA + H+ + Hexanoate (n-C6:0)  (cytosol)
   Genes: WP_018681075.1

77. Fatty-acid-CoA ligase (octanoate transport via vectoral Co-A coupling) (FACOAL80t2pp)
   ATP [cytosol] + CoA [cytosol] + H+ [periplasm] + Octanoate (n-C8:0) [periplasm] -> AMP [cytosol] + H+ [cytosol] + Octanoyl-CoA (n-C8:0CoA) [cytosol] + Diphosphate [cytosol]
   Genes: WP_018681761.1 or WP_018682563.1 or WP_018682627.1 or WP_018684832.1 or WP_018685127.1 or WP_018685826.1

78. Fatty-acid-CoA thioesterase (octanoate) (FACOAE80)
   H2O + Octanoyl-CoA (n-C8:0CoA) -> CoA + H+ + Octanoate (n-C8:0)  (cytosol)
   Genes: WP_018681075.1

79. Glucosamine-1-phosphate N-acetyltransferase (G1PACT), EC 2.3.1.157
   Acetyl-CoA + D-Glucosamine 1-phosphate -> N-Acetyl-D-glucosamine 1-phosphate + CoA + H+  (cytosol)
   Genes: WP_018683291.1

80. UDP-N-acetylglucosamine diphosphorylase (UAGDP), EC 2.7.7.23
   N-Acetyl-D-glucosamine 1-phosphate + H+ + UTP -> Diphosphate + UDP-N-acetyl-D-glucosamine  (cytosol)
   Genes: WP_018683291.1

81. UDP-N-acetylglucosamine 1-carboxyvinyltransferase (UAGCVT), EC 2.5.1.7
   Phosphoenolpyruvate + UDP-N-acetyl-D-glucosamine -> Phosphate + UDP-N-acetyl-3-O-(1-carboxyvinyl)-D-glucosamine  (cytosol)
   Genes: WP_026316793.1

82. UDP-N-acetylenolpyruvoylglucosamine reductase (UAPGR), EC 1.3.1.98
   H+ + NADPH + UDP-N-acetyl-3-O-(1-carboxyvinyl)-D-glucosamine -> NADP+ + UDP-N-acetylmuramate  (cytosol)
   Genes: WP_084477286.1

83. UDP-N-acetylmuramoyl-L-alanine synthetase (UAMAS), EC 6.3.2.8
   L-Alanine + ATP + UDP-N-acetylmuramate -> ADP + H+ + Phosphate + UDP-N-acetylmuramoyl-L-alanine  (cytosol)
   Genes: WP_018684558.1

84. UDP-N-acetylmuramoyl-L-alanyl-D-glutamate synthetase (UAMAGS), EC 6.3.2.9
   ATP + D-Glutamate + UDP-N-acetylmuramoyl-L-alanine -> ADP + H+ + Phosphate + UDP-N-acetylmuramoyl-L-alanyl-D-glutamate  (cytosol)
   Genes: WP_018684561.1

85. UDP-N-acetylmuramoyl-L-alanyl-D-glutamyl-meso-2,6-diaminopimelate synthetase (UAAGDS), EC 6.3.2.13
   Meso-2,6-Diaminoheptanedioate + ATP + UDP-N-acetylmuramoyl-L-alanyl-D-glutamate -> ADP + H+ + Phosphate + UDP-N-acetylmuramoyl-L-alanyl-D-gamma-glutamyl-meso-2,6-diaminopimelate  (cytosol)
   Genes: WP_026316597.1

86. Alpha-D-glucose cytidylyltransferase (G1PCTYT), EC 2.7.7.33
   CTP + D-Glucose 1-phosphate + H+ <-> Diphosphate + CDP-glucose  (cytosol)

87. CDP glucose 4 6 dehydratase (CDPGLC46DH), EC 4.2.1.45
   CDP-glucose -> H2O + CDP-4-dehydro-6-deoxy-D-glucose  (cytosol)

88. CDP 4 dehydro 6 deoxyglucose reductase (CDP4D6DGLCRx)
   H+ + NADH + CDP-4-dehydro-6-deoxy-D-glucose -> H2O + NAD+ + CDP-4-dehydro-3-6-dideoxy-D-glucose  (cytosol)

89. CDP abequose synthase (CDPABEQS)
   H+ + NADH + CDP-4-dehydro-3-6-dideoxy-D-glucose -> NAD+ + CDP-abequose  (cytosol)

90. Glucose-1-phosphate thymidylyltransferase (G1PTT), EC 2.7.7.24
   DTTP + D-Glucose 1-phosphate + H+ -> DTDPglucose + Diphosphate  (cytosol)
   Genes: WP_018686359.1

91. DTDPglucose 4,6-dehydratase (TDPGDH), EC 4.2.1.46
   DTDPglucose -> DTDP-4-dehydro-6-deoxy-D-glucose + H2O  (cytosol)
   Genes: WP_018681851.1 or WP_018682366.1 or WP_018683421.1

92. DTDP-4-dehydrorhamnose 3,5-epimerase (TDPDRE), EC 5.1.3.13
   DTDP-4-dehydro-6-deoxy-D-glucose -> DTDP-4-dehydro-6-deoxy-L-mannose  (cytosol)
   Genes: WP_018682306.1

93. DTDP-4-dehydrorhamnose reductase (TDPDRR), EC 1.1.1.133
   DTDP-4-dehydro-6-deoxy-L-mannose + H+ + NADPH -> DTDP-L-rhamnose + NADP+  (cytosol)
   Genes: WP_018681859.1 or WP_018682365.1

94. UTP-glucose-1-phosphate uridylyltransferase (irreversible) (GALUi), EC 2.7.7.9
   D-Glucose 1-phosphate + H+ + UTP -> Diphosphate + UDPglucose  (cytosol)
   Genes: WP_018683339.1

95. UDPglucose 6-dehydrogenase (UDPGD), EC 1.1.1.22
   H2O + 2 NAD+ + UDPglucose -> 3 H+ + 2 NADH + UDP-D-glucuronate  (cytosol)
   Genes: WP_018684770.1 or WP_018685756.1

96. Glutamine-fructose-6-phosphate transaminase (GF6PTA), EC 2.6.1.16
   D-Fructose 6-phosphate + L-Glutamine -> D-Glucosamine 6-phosphate + L-Glutamate  (cytosol)
   Genes: WP_018680676.1 or WP_018682493.1 or WP_026316475.1

97. Phosphoglucosamine mutase (PGAMT), EC 5.4.2.10
   D-Glucosamine 1-phosphate <-> D-Glucosamine 6-phosphate  (cytosol)

98. Glutamate racemase (GLUR), EC 5.1.1.3
   D-Glutamate <-> L-Glutamate  (cytosol)
   Genes: WP_018686899.1

99. Mannose-1-phosphate guanylyltransferase (GDP) (MAN1PT2), EC 2.7.7.22
   GDP + H+ + D-Mannose 1-phosphate -> GDP-D-mannose + Phosphate  (cytosol)
   Genes: WP_018681545.1 or WP_018682361.1

100. Myo-inositol 1-phosphatase (MI1PP), EC 3.1.3.25
   H2O + 1D-myo-Inositol 1-phosphate -> Myo-Inositol + Phosphate  (cytosol)
   Genes: WP_018682710.1 or WP_018684679.1 or WP_026316929.1

101. O-antigen Acetyl-Transferase (OACT)
   Acetyl-CoA + Undecaprenyl diphosphate galactose-rhamnose-mannose-abequose -> CoA + Undecaprenyl diphosphate galactose-rhamnose-mannose-abequose-acetyl  (cytosol)

102. Undecaprenyl-diphosphatase (UDCPDP)
   H2O + Undecaprenyl diphosphate -> H+ + Phosphate + Undecaprenyl phosphate  (cytosol)
   Genes: WP_018680300.1 or WP_018681584.1

103. Undecaprenyl-diphosphatase (periplasm) (UDCPDPex)
   H2O + Undecaprenyl diphosphate -> H+ + Phosphate + Undecaprenyl phosphate  (extracellular space)
   Genes: WP_018681584.1

Genes: WP_018680610.1, WP_026317067.1, WP_018680563.1, WP_018680762.1, WP_018681668.1, WP_018684005.1, WP_018680221.1, WP_018681546.1, WP_018681764.1, WP_018681767.1, WP_018681842.1, WP_018685772.1, WP_018685826.1, WP_018683334.1, WP_018684254.1, WP_018684557.1, WP_018685498.1, WP_018681075.1, WP_084477148.1, WP_018681761.1, WP_018682563.1, WP_018682627.1, WP_018684832.1, WP_018685127.1, WP_018683291.1, WP_018686359.1, WP_018683339.1, WP_018680676.1, WP_018682493.1, WP_026316475.1, WP_018686899.1, WP_018681545.1, WP_018682361.1, WP_018682710.1, WP_018684679.1, WP_026316929.1, WP_018684562.1, WP_018682306.1, WP_018681859.1, WP_018682365.1, WP_018681851.1, WP_018682366.1, WP_018683421.1, WP_026316597.1, WP_026316793.1, WP_033400936.1, WP_018684561.1, WP_018684558.1, WP_084477286.1, WP_018680300.1, WP_018681584.1, WP_018684770.1, WP_018685756.1, WP_018684563.1